Organism: Paenibacillus pinisoli. Proteins placed by automatic annotation (unreviewed entries).

Sub-pathway: spermidine from putrescine
Step 1 of 1: spermidine synthase (EC 2.5.1.16). Genes: speE (D3P09_24005, A0A3A6PN16)
  S-adenosyl 3-(methylsulfanyl)propylamine + putrescine = S-methyl-5'-thioadenosine + spermidine + H(+) [RHEA:12721]

Pathway: spermidine biosynthesis (amine and polyamine biosynthesis) in Paenibacillus pinisoli.
